Coagulation factor XIII B chain (Complement factor H, CFH, UniProt Q9TQZ7)

Organism: Bos taurus

Function:
Factor H functions as a cofactor in the inactivation of C3b by factor I and also increases the rate of dissociation of the C3bBb complex (C3 convertase) and the (C3b)NBB complex (C5 convertase) in the alternative complement pathway.